Organism: Salvia bowleyana
Source: MapMan bin assignment (PLAZA 5.0)

Genes assigned to this bin (1):
- SalBow6G0575

MapMan bin: Cell wall organisation > cellulose > cellulose synthase complex (CSC) > microtubule-dependent CSC insertion > matrix polysaccharide-trafficking kinesin (FRA)
Identifier: 21.1.1.4.4
Parent bin: Cell wall organisation > cellulose > cellulose synthase complex (CSC) > microtubule-dependent CSC insertion
